# Fatty acid degradation - Eikenella corrodens
KEGG pathway ecor00071
Organism: Eikenella corrodens (Prokaryotes > Bacteria > Betaproteobacteria > Eikenella)
Derived from the reference map by orthology, which does not show that the pathway is active here.
Class: Metabolism > Lipid metabolism

Reactions
Hexadecanoic acid <=> Palmitoyl-CoA. ATP + Hexadecanoic acid + CoA <=> AMP + Palmitoyl-CoA + Diphosphate (R01280, EC 6.2.1.3). Catalysed by long-chain-fatty-acid---CoA ligase: fadD (SAMEA4412678_0281).
Primary alcohol <=> Aldehyde. Primary alcohol + NAD+ <=> Aldehyde + NADH + H+ (R00623, EC 1.1.1.1). Catalysed by alcohol dehydrogenase, propanol-preferring: adhA (SAMEA4412678_0747).
Aldehyde <=> Fatty acid. Aldehyde + NAD+ + H2O <=> Fatty acid + NADH + H+ (R00631, EC 1.2.1.3). Catalysed by aldehyde dehydrogenase (NAD+): aldA (SAMEA4412678_1070).

Modules complete in this genome
beta-Oxidation, acyl-CoA synthesis (M00086)
